Ether lipid biosynthesis in Neogobius melanostomus

Class: Glycerolipid metabolism. Proteins placed by automatic annotation (unreviewed entries).

Member: alkylglycerone-phosphate synthase (EC 2.5.1.26). Genes: ENSNMLG00000012293.1 (A0A8C6TJ65)
  a long chain fatty alcohol + a 1-acylglycerone 3-phosphate = a 1-O-alkylglycerone 3-phosphate + a long-chain fatty acid + H(+) [RHEA:36171]
  1-hexadecanoylglycerone 3-phosphate + hexadecan-1-ol = 1-O-hexadecylglycerone 3-phosphate + hexadecanoate + H(+) [RHEA:40659]
  1-hexadecanoylglycerone 3-phosphate + a long-chain fatty acid = a 1-acylglycerone 3-phosphate + hexadecanoate [RHEA:40727]
Member: alkylglycerone-phosphate synthase (EC 2.5.1.26). Genes: ENSNMLG00000012293.1 (A0A8C6TGL6)
  a long chain fatty alcohol + a 1-acylglycerone 3-phosphate = a 1-O-alkylglycerone 3-phosphate + a long-chain fatty acid + H(+) [RHEA:36171]
  1-hexadecanoylglycerone 3-phosphate + a long-chain fatty acid = a 1-acylglycerone 3-phosphate + hexadecanoate [RHEA:40727]
  1-hexadecanoylglycerone 3-phosphate + hexadecan-1-ol = 1-O-hexadecylglycerone 3-phosphate + hexadecanoate + H(+) [RHEA:40659]
